SNARE interactions in vesicular transport - Kazachstania africana
KEGG pathway kaf04130
Organism: Kazachstania africana (Eukaryotes > Fungi > Ascomycetes > Saccharomycetes)
Derived from the reference map by orthology, which does not show that the pathway is active here.
Class: Genetic Information Processing > Folding, sorting and degradation

Interactions and regulation (reference wiring, genes placed by orthology)
  KAFR0D01130 activates KAFR0F01190.
  KAFR0D01130 activates the complex of KAFR0I01990 + KAFR0K02500 + KAFR0J02350.
  KAFR0I00530 activates the complex of KAFR0J02350 + KAFR0K00680/KAFR0F04180 + KAFR0J01990.
  KAFR0D03340 activates the complex of KAFR0I00530 + KAFR0I01490 + KAFR0D02860.
  KAFR0K01130 activates the complex of KAFR0A05020 + KAFR0D00830 + KAFR0D02860.
  KAFR0A05020 activates the complex of KAFR0A08180 + KAFR0A04400 + KAFR0H00340.

Genes
  KAFR0F01190 (KAFR_0F01190): hypothetical protein [K08486]
  KAFR0J01990 (KAFR_0J01990): hypothetical protein [K21155]
  KAFR0I01990 (KAFR_0I01990): hypothetical protein [K08489]
  KAFR0D02860 (KAFR_0D02860): hypothetical protein [K08490]
  KAFR0H00340 (KAFR_0H00340): hypothetical protein [K08492]
  KAFR0J02350 (KAFR_0J02350): hypothetical protein [K08493]
  KAFR0I01490 (KAFR_0I01490): hypothetical protein [K08495]
  KAFR0D00830 (KAFR_0D00830): hypothetical protein [K08496]
  KAFR0A08180 (KAFR_0A08180): hypothetical protein [K08497]
  KAFR0K02500 (KAFR_0K02500): hypothetical protein [K08499]
  KAFR0K00680 (KAFR_0K00680): hypothetical protein [K08501]
  KAFR0F04180 (KAFR_0F04180): hypothetical protein [K08502]
  KAFR0K01130 (KAFR_0K01130): hypothetical protein [K08504]
  KAFR0D03340 (KAFR_0D03340): hypothetical protein [K08505]
  KAFR0A04400 (KAFR_0A04400): hypothetical protein [K08507]
  KAFR0D01130 (KAFR_0D01130): hypothetical protein [K08513]
  KAFR0I00530 (KAFR_0I00530): hypothetical protein [K08516]
  KAFR0A05020 (KAFR_0A05020): hypothetical protein [K08517]
